Dimethylallyl diphosphate biosynthesis in Conidiobolus coronatus NRRL 28638

Class: Isoprenoid biosynthesis. Proteins placed by automatic annotation (unreviewed entries).

Sub-pathway: dimethylallyl diphosphate from isopentenyl diphosphate
Step 1 of 1: isopentenyl-diphosphate Delta-isomerase (EC 5.3.3.2). Genes: CONCODRAFT_48408 (A0A137P9U9)
  isopentenyl diphosphate = dimethylallyl diphosphate [RHEA:23284]
